Upstream protein: Tardbp
Organism: Rattus norvegicus (translated from human by orthology)
Modification: phosphorylation
Evidence: text mining, prediction, high-throughput screens or automatic expansion of pathway diagrams; not curated as such by hand; the effect may be indirect

Proteins and sites reported downstream:
Dnm1l: Ser656 [REACH; PMID 32760239]